Polyamine metabolism > polyamine degradation > FAD-dependent polyamine oxidase activities
Carpinus fangiana, MapMan bin assignment (PLAZA 5.0)

Identifier: 8.5.2
Parent bin: Polyamine metabolism > polyamine degradation
Child terms with annotated genes: Polyamine metabolism > polyamine degradation > FAD-dependent polyamine oxidase activities > peroxisomal polyamine oxidase (PAO2/3/4) (1); Polyamine metabolism > polyamine degradation > FAD-dependent polyamine oxidase activities > polyamine oxidase (PAO5) (1)

Polyamine metabolism > polyamine degradation > FAD-dependent polyamine oxidase activities > peroxisomal polyamine oxidase (PAO2/3/4) (1):
- Cfa007742

Polyamine metabolism > polyamine degradation > FAD-dependent polyamine oxidase activities > polyamine oxidase (PAO5) (1):
- Cfa003086
